Inorganic Sulfur Assimilation in Frankia sp.
Subsystem of Frankia sp. Ccl3 SEED model (ModelSEED/ProjectNotebooks), a genome-scale metabolic model of Frankia sp.. It holds 5 reactions and 5 genes.

reaction | equation | compartment | EC | gene rule | PMID
rxn05902: Hydrogen-sulfide:ferredoxin oxidoreductase | 3 H2O + H2S + 3 Oxidizedferredoxin <=> 7 H+ + Sulfite + 3 Reducedferredoxin | cytosol | 1.8.7.1 | peg.514 | -
rxn00379: ATP:sulfate adenylyltransferase | ATP + Sulfate + H+ <=> PPi + APS | cytosol | 2.7.7.4 | peg.1321 and peg.1323 and peg.1324 | -
rxn00361: ATP:adenylylsulfate 3'-phosphotransferase | ATP + APS <=> ADP + 3-phosphoadenylylsulfate | cytosol | 2.7.1.25 | peg.1321 | -
rxn05239: adenosine 3',5'-bisphosphate,sulfite:oxidized-thioredoxin oxidoreductase | 3-phosphoadenylylsulfate + trdrd => Adenosine 3-5-bisphosphate + Sulfite + trdox | cytosol | 1.8.4.8 | peg.516 | -
rxn05256: APSPTi | APS + trdrd => AMP + Sulfite + trdox | cytosol | 1.8.4.10 | peg.516 | -

Genes: peg.516, peg.1321, peg.514, peg.1323, peg.1324